Pathway: Autophagy - other - Pimephales promelas (fathead minnow)
KEGG pathway pprm04136
Organism: Pimephales promelas (fathead minnow) (Eukaryotes > Animals > Fishes > Cypriniformes)
The steps and any description are KEGG's general ones. This genome's genes are matched to them by orthology.
Class: Cellular Processes > Transport and catabolism

Interactions and regulation (reference wiring, genes placed by orthology):
Key: -> activation, -| inhibition, => induced expression, =| repressed expression, --- binding, -+- dissociation, ..> indirect effect, -/- lost interaction, ... state change.
rptor --- mtor
mtor --- mlst8
the complex of rptor + mtor + mlst8 -| the complex of ulk2 + atg13 + atg101 (phosphorylation)
the complex of rptor + mtor + mlst8 -> igbp1
igbp1 -> ppp2caa/ppp2cab/ppp2cb
ppp2caa/ppp2cab/ppp2cb -| the complex of ulk2 + atg13 + atg101 (dephosphorylation)
ulk2 -> atg13
atg13 --- atg101
pik3c3 -> 1-Phosphatidyl-D-myo-inositol (phosphorylation)
atg10 -> atg12
atg5 --- atg12
atg16l1 --- the complex of atg12 + atg5
the complex of atg16l1 + atg12 + atg5 -> gabarapl2 group (gabarapl2, gabarapa, gabarapb, zgc:92606) (indirect effect)
the complex of atg16l1 + atg12 + atg5 -> atg3
atg3 -> gabarapl2 group
atg4a group (atg4a, atg4db, atg4da, atg4b, atg4c, 120473671 [ATG4]) -> gabarapl2 group
atg4a group -| the complex of gabarapl2 group + Phosphatidylethanolamine
atg7 -> atg12; gabarapl2 group

Genes:
pik3c3 (120469838): phosphatidylinositol 3-kinase catalytic subunit type 3 isoform X1 [K00914; EC 2.7.1.137]
ppp2caa (120461083): protein phosphatase 2 catalytic subunit alpha a [K04382; EC 3.1.3.16]
ppp2cab (120473669): serine/threonine-protein phosphatase 2A catalytic subunit alpha isoform [K04382; EC 3.1.3.16]
ppp2cb (120482124): serine/threonine-protein phosphatase 2A catalytic subunit beta isoform [K04382; EC 3.1.3.16]
mtor (120483559): serine/threonine-protein kinase mTOR [K07203; EC 2.7.11.1]
rptor (120467212): regulatory-associated protein of mTOR isoform X1 [K07204]
mlst8 (120487959): target of rapamycin complex subunit lst8 [K08266]
ulk2 (120478628): serine/threonine-protein kinase ULK2 isoform X1 [K08269; EC 2.7.11.1]
atg13 (120491541): autophagy-related protein 13 isoform X1 [K08331]
pik3r4 (120484514): phosphoinositide 3-kinase regulatory subunit 4 isoform X1 [K08333; EC 2.7.11.1]
becn1 (120488782): beclin-1 [K08334]
atg12 (120470183): ubiquitin-like protein ATG12 [K08336]
atg7 (120461047): ubiquitin-like modifier-activating enzyme ATG7 [K08337]
atg5 (120481030): autophagy protein 5 [K08339]
gabarapl2 (120468070): gamma-aminobutyric acid receptor-associated protein-like 2 [K08341]
gabarapa (120469296): GABA(A) receptor-associated protein a [K08341]
gabarapb (120477815): GABA(A) receptor-associated protein b [K08341]
zgc:92606 (120484725): gamma-aminobutyric acid receptor-associated protein-like 1 [K08341]
120473671: cysteine protease ATG4A-like [K08342; EC 3.4.22.-]
atg4a (120473672): cysteine protease ATG4A-like [K08342; EC 3.4.22.-]
atg4db (120476265): cysteine protease ATG4D-like [K08342; EC 3.4.22.-]
atg4da (120489677): cysteine protease ATG4D [K08342; EC 3.4.22.-]
atg4b (120493113): cysteine protease ATG4B [K08342; EC 3.4.22.-]
atg4c (120493157): cysteine protease ATG4C isoform X1 [K08342; EC 3.4.22.-]
atg3 (120491606): ubiquitin-like-conjugating enzyme ATG3 [K08343]
igbp1 (120461839): immunoglobulin-binding protein 1 isoform X1 [K17606]
atg10 (120482004): ubiquitin-like-conjugating enzyme ATG10 [K17888]
atg16l1 (120470825): autophagy-related protein 16-1 isoform X1 [K17890]
atg2a (120460754): LOW QUALITY PROTEIN: autophagy-related protein 2 homolog A [K17906]
atg2b (120475540): autophagy-related protein 2 homolog B isoform X1 [K17906]
atg9b (120488007): autophagy-related protein 9B [K17907]
atg9a (120491461): autophagy-related protein 9A isoform X1 [K17907]
120464358: WD repeat domain phosphoinositide-interacting protein 1 isoform X1 [K17908]
120489220: WD repeat domain phosphoinositide-interacting protein 1-like [K17908]
wipi1 (120489644): WD repeat domain phosphoinositide-interacting protein 1-like isoform X1 [K17908]
wipi2 (120490299): WD repeat domain phosphoinositide-interacting protein 2 [K17908]
atg101 (120482568): autophagy-related protein 101 [K19730]
